# Cell wall organisation > pectin > rhamnogalacturonan I > modification and degradation > alpha-L-arabinofuranosidase activities > bifunctional alpha-L-arabinofuranosidase and beta-D-xylosidase (ASD)

Organism: Lotus japonicus
Source: MapMan bin assignment (MapMan store resource 543)

Genes assigned to this bin (4):
- lotjagi1g1v0655300
- lotjagi1g1v0655400
- lotjagi1g1v0655600
- lotjagi1g1v0655500

Identifier: 21.3.2.2.4.1
Parent bin: Cell wall organisation > pectin > rhamnogalacturonan I > modification and degradation > alpha-L-arabinofuranosidase activities
